Pathway: Autophagy - animal - Cardiocondyla obscurior
KEGG pathway cobs04140
Organism: Cardiocondyla obscurior (Eukaryotes > Animals > Insects > Hymenoptera)
The steps and any description are KEGG's general ones. This genome's genes are matched to them by orthology.
Only part of this genome's gene assignments is listed here.
Class: Cellular Processes > Transport and catabolism

Interactions and regulation (reference wiring, genes placed by orthology):
  Key: -> activation, -| inhibition, => induced expression, =| repressed expression, --- binding, -+- dissociation, ..> indirect effect, -/- lost interaction, ... state change.
  Chico -> Pi3k92e/Pi3k21b
  Pi3k92e/Pi3k21b -> Phosphatidylinositol-3,4,5-trisphosphate (phosphorylation)
  Phosphatidylinositol-3,4,5-trisphosphate -> Pdk1
  Pdk1 -> Akt (phosphorylation)
  Akt -| the complex of Gig + Tsc1 (phosphorylation)
  the complex of Gig + Tsc1 -| Rheb
  Rheb -> the complex of Raptor + Tor + Pras40 + Lst8
  the complex of Raptor + Tor + Pras40 + Lst8 -> Tap42
  the complex of Raptor + Tor + Pras40 + Lst8 -| Atg1; Atg13 (phosphorylation)
  Tap42 -> Mts
  Mts -| Atg1 (dephosphorylation)
  Atg1 -> Atg2; Atg17; Atg13; Atg6 (phosphorylation)
  Atg1 -> Atg14
  Atg1 --- Atg101
  Atg13 -> Atg9; Atg14; 139108440 [VMP1]
  Atg13 --- Atg17; Atg101
  Atg17 -> Atg16
  139108440 [VMP1] -> Atg6
  Atg6 -> 139102040 [NRBF2]; Pi3k59f
  139102040 [NRBF2] -> Pi3k59f
  Pi3k59f -> 1-Phosphatidyl-D-myo-inositol (phosphorylation)
  Atg14 -> 139102040 [NRBF2]
  Atg14 --- Atg6
  Atg2 --- Atg18a
  Atg18a -> Atg16
  Pten -| Phosphatidylinositol-3,4,5-trisphosphate (dephosphorylation)
  Ras85d/Ras64b/139113556 [MRAS] -> Pdk1 (indirect effect)
  Dsor1 -> Rl (phosphorylation)
  Rl -> the complex of Gig + Tsc1 (phosphorylation)
  Rab8/139111049 [RAB39B] --- GDP
  Rab8/139111049 [RAB39B] --- GTP
  Rab8/139111049 [RAB39B] -> Ref(2)p
  Sima -> Bnip3 (indirect effect)
  Bnip3 -| Rheb; 139101792 [BCL2L1]
  139101792 [BCL2L1] -| Atg6
  the complex of Raga-b + Ragc-d -> the complex of Raptor + Tor + Pras40 + Lst8
  Lst8 --- Tor
  Lkb1 -> Ampkalpha (phosphorylation)
  Ampkalpha -> the complex of Gig + Tsc1 (phosphorylation)
  Ampkalpha -| Raptor (phosphorylation)
  Raptor --- Tor
  139113800 [CAMKK2] -> Ampkalpha (phosphorylation)
  139104879 [MAP3K7] -> Ampkalpha (phosphorylation)
  Pka-c1/139107016 [PKA] -| Ampkalpha; Atg1; Atg13; Atg8a/139106963 [MAP1LC] (phosphorylation)
  Pka-c1/139107016 [PKA] -> Pras40 (phosphorylation)
  Pras40 -| Tor; Raptor
  139109147 [ITPR1] -| Atg6
  139105443 [TRAF6] -> Atg1 (ubiquitination)
  Tp53inp -> 139108440 [VMP1]; Atg8a/139106963 [MAP1LC]
  Syx17 -> Atg14
  139110584 [SUPT20H] -> Atg9
  Endob -> Uvrag; Atg9
  Uvrag -| Atg14 (indirect effect)
  Uvrag -> Rubicon; Atg6
  Rubicon -| Pi3k59f (indirect effect)
  Ire1 -> Bsk (indirect effect)
  Bsk -| 139101792 [BCL2L1] (phosphorylation)
  Gcn2 -> Eif2alpha (phosphorylation)
  139107644 [DAPK] -> Atg6 (phosphorylation)
  139102145 [HMGB1] -> Atg6
  Vps15 -> Pi3k59f
  139105573 [MTMR3_4] -| 1-Phosphatidyl-1D-myo-inositol 3-phosphate (dephosphorylation)
  1-Phosphatidyl-1D-myo-inositol 3-phosphate -> Atg18a; 139113323 [ZFYVE1]
  Edtp -| 1-Phosphatidyl-1D-myo-inositol 3-phosphate (dephosphorylation)
  Atg7 -> Atg12; Atg8a/139106963 [MAP1LC]
  Atg12 --- Atg5
  Atg10 -> Atg12
  Atg16 --- the complex of Atg5 + Atg12
  the complex of Atg12 + Atg5 + Atg16 -> Atg3
  the complex of Atg12 + Atg5 + Atg16 -> Atg8a/139106963 [MAP1LC] (indirect effect)
  Atg3 -> Atg8a/139106963 [MAP1LC]
  Atg4a/Atg4b -> Atg8a/139106963 [MAP1LC]
  Phosphatidylethanolamine --- Atg8a/139106963 [MAP1LC]
  Atg8a/139106963 [MAP1LC] --- Ref(2)p/Bchs
  Ref(2)p/Bchs --- Rpl40 group (Rpl40, Rps27a, 139102027 [UBB_C], Ubi-p63e)
  Syx17 --- Snap29
  Ykt6 --- Snap29
  Snap29 --- Syx7
  Atg8a/139106963 [MAP1LC] --- Epg5; Plekhm1; Vps11 group (Vps11, Dor, Car, Vps39, 139113070 [VPS11], 139102861 [VPS41]); Bruce; Grasp65
  Epg5 --- Rab7
  Grasp65 --- Lamp1
  Vps11 group --- Rab7
  Plekhm1 --- Rab7

Genes:
  Pi3k59f (139106826): phosphatidylinositol 3-kinase [K00914; EC 2.7.1.137]
  Pi3k92e (139113320): phosphatidylinositol-4,5-bisphosphate 3-kinase catalytic subunit alpha/beta/delta [K00922; EC 2.7.1.153]
  Pten (139107104): phosphatidylinositol-3,4,5-trisphosphate 3-phosphatase and dual-specificity protein phosphatase PTEN [K01110; EC 3.1.3.16, 3.1.3.48, 3.1.3.67]
  Ctsl1 (139101802): cathepsin L [K01365; EC 3.4.22.15]
  139107405: cathepsin D [K01379; EC 3.4.23.5]
  Cathd (139107898): cathepsin D [K01379; EC 3.4.23.5]
  Pi3k21b (139103070): phosphoinositide-3-kinase regulatory subunit alpha/beta/delta [K02649]
  Rpl40 (139111342): ubiquitin-large subunit ribosomal protein L40e [K02927]
  Rps27a (139106741): ubiquitin-small subunit ribosomal protein S27Ae [K02977]
  139105443: TNF receptor-associated factor 6 [K03175; EC 2.3.2.27]
  Eif2alpha (139104606): translation initiation factor 2 subunit 1 [K03237]
  Pka-c1 (139103076): protein kinase A [K04345; EC 2.7.11.11]
  139107016: protein kinase A [K04345; EC 2.7.11.11]
  Dsor1 (139111760): mitogen-activated protein kinase kinase 1 [K04368; EC 2.7.12.2]
  Rl (139101247): mitogen-activated protein kinase 1/3 [K04371; EC 2.7.11.24]
  Mts (139113303): serine/threonine-protein phosphatase 2A catalytic subunit [K04382; EC 3.1.3.16]
  139104879: mitogen-activated protein kinase kinase kinase 7 [K04427; EC 2.7.11.25]
  Bsk (139107175): mitogen-activated protein kinase 8/9/10 (c-Jun N-terminal kinase) [K04440; EC 2.7.11.24]
  Akt (139101205): RAC serine/threonine-protein kinase [K04456; EC 2.7.11.1]
  139101792: Bcl-2-like 1 (apoptosis regulator Bcl-X) [K04570]
  139109147: inositol 1,4,5-triphosphate receptor type 1 [K04958]
  Ikkepsilon (139112018): TANK-binding kinase 1 [K05410; EC 2.7.11.10]
  Pdk1 (139111607): 3-phosphoinositide dependent protein kinase-1 [K06276; EC 2.7.11.1]
  Lamp1 (139101164): lysosomal-associated membrane protein 1/2 [K06528]
  Ampkalpha (139104776): 5'-AMP-activated protein kinase, catalytic alpha subunit [K07198; EC 2.7.11.31]
  Tor (139103879): serine/threonine-protein kinase mTOR [K07203; EC 2.7.11.1]
  Raptor (139113458): regulatory associated protein of mTOR [K07204]
  Tsc1 (139110706): tuberous sclerosis 1 [K07206]
  Gig (139110299): tuberous sclerosis 2 [K07207]
  Rheb (139102845): Ras homolog enriched in brain [K07208]
  Lkb1 (139102024): serine/threonine-protein kinase 11 [K07298; EC 2.7.11.1]
  139113800: calcium/calmodulin-dependent protein kinase kinase 2 [K07359; EC 2.7.11.17]
  Ras85d (139111770): GTPase KRas [K07827]
  Ras64b (139104175): Ras-related protein R-Ras2 [K07830]
  139113556: Ras-related protein M-Ras [K07831]
  Rab1 (139104710): Ras-related protein Rab-1A [K07874]
  Rab7 (139106974): Ras-related protein Rab-7A [K07897; EC 3.6.5.2]
  Rab8 (139101424): Ras-related protein Rab-8A [K07901]
  139111049: Ras-related protein Rab-39B [K07925]
  Lst8 (139107642): target of rapamycin complex subunit LST8 [K08266]
  Sima (139108317): hypoxia-inducible factor 1 alpha [K08268]
  Atg1 (139105906): serine/threonine-protein kinase ULK2 [K08269; EC 2.7.11.1]
  Atg13 (139101162): autophagy-related protein 13 [K08331]
  Vps15 (139104635): phosphoinositide-3-kinase, regulatory subunit 4 [K08333; EC 2.7.11.1]
  Atg6 (139110937): beclin [K08334]
  Atg12 (139109353): ubiquitin-like protein ATG12 [K08336]
  Atg7 (139107985): ubiquitin-like modifier-activating enzyme ATG7 [K08337]
  Atg5 (139103027): autophagy-related protein 5 [K08339]
  Atg8a (139101386): GABA(A) receptor-associated protein [K08341]
  Atg4a (139103020): cysteine protease ATG4 [K08342; EC 3.4.22.-]
  Atg4b (139110160): cysteine protease ATG4 [K08342; EC 3.4.22.-]
  Atg3 (139104157): ubiquitin-like-conjugating enzyme ATG3 [K08343]
  Syx7 (139108811): syntaxin 7 [K08488]
  Syx17 (139105712): syntaxin 17 [K08491]
  Snap29 (139109397): synaptosomal-associated protein 29 [K08509]
  Ykt6 (139113379): synaptobrevin homolog YKT6 [K08516]
  139102027: ubiquitin B/C [K08770]
  Ubi-p63e (139104097): ubiquitin B/C [K08770]
  139107644: death-associated protein kinase [K08803; EC 2.7.11.1]
  Ire1 (139108067): serine/threonine-protein kinase/endoribonuclease IRE1 [K08852; EC 2.7.11.1, 3.1.26.-]
  139106963: microtubule-associated protein 1 light chain [K10435]
  Bruce (139111966): baculoviral IAP repeat-containing protein 6 (apollon) [K10586; EC 2.3.2.23]
  139102145: high mobility group protein B1 [K10802]
  Endob (139107052): endophilin-B1 [K11248]
  Ref(2)p (139110635): sequestosome 1 [K14381]
  Bnip3 (139106579): BCL2/adenovirus E1B 19 kDa protein-interacting protein 3 [K15464]
  Chico (139102186): insulin receptor substrate 1 [K16172]
  Pras40 (139101859): proline-rich AKT1 substrate 1 [K16184]
  Raga-b (139112110): Ras-related GTP-binding protein A/B [K16185]
  Ragc-d (139110490): Ras-related GTP-binding protein C/D [K16186]
  Gcn2 (139107600): eukaryotic translation initiation factor 2-alpha kinase 4 [K16196; EC 2.7.11.1]
  Atg17 (139103844): RB1-inducible coiled-coil protein 1 [K17589]
  139113323: zinc finger FYVE domain-containing protein 1 [K17603]
  Tap42 (139111918): immunoglobulin-binding protein 1 [K17606]
  Atg10 (139102354): ubiquitin-like-conjugating enzyme ATG10 [K17888]
  Atg14 (139106525): beclin 1-associated autophagy-related key regulator [K17889]
  Atg16 (139103738): autophagy-related protein 16-1 [K17890]
  Atg2 (139105153): autophagy-related protein 2 [K17906]
  Atg9 (139109853): autophagy-related protein 9 [K17907]
  Atg18a (139109563): autophagy-related protein 18 [K17908]
  139105573: myotubularin-related protein 3/4 [K18082; EC 3.1.3.48, 3.1.3.64, 3.1.3.95]
  Edtp (139102781): myotubularin-related protein 14 [K18086; EC 3.1.3.64, 3.1.3.95]
  Rubicon (139111661): run domain Beclin-1 interacting and cysteine-rich containing protein [K19330]
  Atg101 (139102370): autophagy-related protein 101 [K19730]
  Vps11 (139101641): vacuolar protein sorting-associated protein 11 [K20179]
  139113070: vacuolar protein sorting-associated protein 11 [K20179]
  Dor (139105868): vacuolar protein sorting-associated protein 18 [K20181]
  Car (139106400): vacuolar protein sorting-associated protein 33A [K20182]
  Vps39 (139104943): Vam6/Vps39-like protein vacuolar protein sorting-associated protein 39 [K20183]
  139102861: vacuolar protein sorting-associated protein 41 homolog [K20184]
  139110584: transcription factor SPT20 homolog [K21245]
  139102040: nuclear receptor-binding factor 2 [K21246]
  Tp53inp (139106241): tumor protein p53-inducible nuclear protein 2 [K21247]
  139108440: vacuole membrane protein 1 [K21248]
  Uvrag (139111723): UV radiation resistance-associated gene protein [K21249]
  Bchs (139111967): WD repeat and FYVE domain-containing protein 3 [K22262]
  Plekhm1 (139107083): pleckstrin homology domain-containing family M member 1 [K23282]
  Epg5 (139105864): ectopic P granules protein 5 [K23883]
  Grasp65 (139106566): Golgi reassembly-stacking protein [K26797]
